ORGLA03G0296100 targets (part 4 of 14)
Oryza glaberrima, PlantRegMap

Genes with the motif in their promoter, continued:
EPlOGLG00000009768, ORGLA02G0057900, EPlOGLG00000019131, ORGLA06G0166900, ORGLA04G0254100, ORGLA01G0179400, EPlOGLG00000017787, ORGLA07G0187700, ORGLA03G0041300, EPlOGLG00000025480, ORGLA01G0366500, EPlOGLG00000032185, ORGLA01G0238800, ORGLA09G0148500, ORGLA01G0393200, EPlOGLG00000025262, EPlOGLG00000001660, ORGLA05G0077100, EPlOGLG00000035615, ORGLA03G0199900, EPlOGLG00000025273, ORGLA10G0005200, EPlOGLG00000032637, ORGLA05G0076100, ORGLA11G0188900,
ORGLA04G0076800, EPlOGLG00000014210, ORGLA03G0303600, EPlOGLG00000018217, ORGLA03G0409300, ORGLA12G0001400, ORGLA02G0001700, ORGLA11G0148100, ORGLA01G0379500, ORGLA10G0095800, ORGLA08G0121300, ORGLA07G0173200, ORGLA07G0195300, ORGLA02G0087100, ORGLA02G0127800, ORGLA02G0208600, ORGLA04G0236200, EPlOGLG00000023081, ORGLA02G0014500, ORGLA06G0215800, ORGLA05G0149400, EPlOGLG00000005231, ORGLA12G0051500, EPlOGLG00000019196, ORGLA01G0259400,
EPlOGLG00000025392, ORGLA03G0034000, ORGLA03G0015100, ORGLA11G0133000, EPlOGLG00000011648, ORGLA02G0070800, ORGLA05G0136600, ORGLA03G0181300, ORGLA02G0207700, EPlOGLG00000031501, EPlOGLG00000021152, ORGLA03G0021600, ORGLA03G0097800, ORGLA04G0005800, ORGLA05G0112800, EPlOGLG00000012487, EPlOGLG00000038940, EPlOGLG00000040965, ORGLA06G0122200, ORGLA02G0265600, EPlOGLG00000036296, ORGLA03G0116000, ORGLA12G0183100, EPlOGLG00000021444, EPlOGLG00000015722,
ORGLA06G0144300, ORGLA07G0176000, EPlOGLG00000029825, EPlOGLG00000001808, ORGLA02G0013400, EPlOGLG00000019991, ORGLA07G0218200, EPlOGLG00000018819, ORGLA03G0071400, ORGLA03G0174400, EPlOGLG00000001179, ORGLA01G0360600, EPlOGLG00000028234, ORGLA06G0103200, ORGLA04G0158000, ORGLA04G0259200, ORGLA05G0021600, EPlOGLG00000000990, EPlOGLG00000031490, ORGLA08G0146100, ORGLA03G0351300, ORGLA10G0009800, ORGLA12G0035200, ORGLA01G0391000, ORGLA01G0220000,
ORGLA01G0135600, ORGLA07G0034900, ORGLA09G0013700, ORGLA01G0142400, EPlOGLG00000000667, ORGLA06G0160300, ORGLA08G0160000, ORGLA04G0001400, EPlOGLG00000040170, EPlOGLG00000008190, ORGLA03G0318600, ORGLA05G0224900, ORGLA09G0145200, EPlOGLG00000027653, EPlOGLG00000037663, ORGLA04G0261500, ORGLA04G0212100, ORGLA08G0027000, ORGLA05G0015600, ORGLA12G0115200, ORGLA01G0334400, ORGLA10G0051000, ORGLA03G0214700, ORGLA01G0032300, ORGLA04G0138100,
ORGLA11G0141300, ORGLA12G0140900, ORGLA05G0004600, ORGLA07G0119700, EPlOGLG00000006478, ORGLA10G0063400, ORGLA07G0008900, EPlOGLG00000031295, ORGLA01G0256700, ORGLA10G0091200, EPlOGLG00000003244, ORGLA01G0213300, EPlOGLG00000005433, ORGLA06G0226200, ORGLA11G0039700, ORGLA11G0153000, ORGLA02G0268600, EPlOGLG00000002325, ORGLA06G0217200, ORGLA12G0037900, ORGLA06G0149200, ORGLA04G0240300, ORGLA01G0294400, ORGLA10G0123600, ORGLA10G0146300,
EPlOGLG00000034666, EPlOGLG00000001633, ORGLA08G0156600, ORGLA09G0019300, ORGLA02G0263000, ORGLA04G0113100, ORGLA12G0031100, ORGLA07G0171900, EPlOGLG00000024534, ORGLA12G0015600, ORGLA03G0028300, ORGLA03G0142400, ORGLA07G0125600, EPlOGLG00000031158, ORGLA05G0130800, ORGLA01G0205300, EPlOGLG00000009935, ORGLA11G0150300, ORGLA03G0137400, ORGLA09G0152400, EPlOGLG00000021259, ORGLA02G0038100, ORGLA07G0034000, ORGLA11G0156700, ORGLA03G0228000,
ORGLA11G0094000, ORGLA01G0084400, ORGLA02G0103600, ORGLA08G0076900, ORGLA03G0187200, ORGLA11G0084500, ORGLA04G0157400, EPlOGLG00000036984, ORGLA01G0263100, ORGLA03G0293500, ORGLA10G0126200, ORGLA06G0188300, ORGLA01G0305500, ORGLA08G0057200, ORGLA02G0299100, EPlOGLG00000039669, EPlOGLG00000029098, ORGLA01G0251600, ORGLA10G0077700, EPlOGLG00000035586, EPlOGLG00000019859, EPlOGLG00000032216, ORGLA07G0045100, EPlOGLG00000033869, ORGLA03G0186200,
EPlOGLG00000003067, EPlOGLG00000029773, ORGLA12G0044100, EPlOGLG00000036443, EPlOGLG00000003308, EPlOGLG00000035322, EPlOGLG00000040579, EPlOGLG00000030473, ORGLA03G0106100, ORGLA03G0251200, EPlOGLG00000026103, ORGLA01G0171600, ORGLA05G0193300, ORGLA07G0011900, ORGLA05G0184100, ORGLA04G0251500, ORGLA07G0244400, ORGLA02G0298200, ORGLA03G0309000, ORGLA10G0142800, EPlOGLG00000032494, EPlOGLG00000040947, ORGLA03G0019300, ORGLA01G0337500, ORGLA02G0349000,
ORGLA07G0049700, EPlOGLG00000015095, EPlOGLG00000033895, EPlOGLG00000031852, ORGLA09G0175100, ORGLA03G0130700, ORGLA06G0008800, ORGLA05G0039200, ORGLA01G0160300, EPlOGLG00000019092, ORGLA12G0203300, ORGLA11G0103300, EPlOGLG00000000442, EPlOGLG00000010903, ORGLA03G0291600, ORGLA03G0212700, ORGLA07G0046000, ORGLA10G0030000, EPlOGLG00000033728, ORGLA01G0381300, ORGLA06G0204800, EPlOGLG00000025887, ORGLA04G0128900, EPlOGLG00000003060, ORGLA03G0324300,
EPlOGLG00000005521, ORGLA11G0103900, ORGLA07G0172200, ORGLA04G0239000, ORGLA03G0320200, ORGLA05G0114100, ORGLA08G0217200, EPlOGLG00000024121, EPlOGLG00000026172, ORGLA02G0155500, EPlOGLG00000030643, ORGLA08G0231900, ORGLA05G0047000, ORGLA05G0203100, ORGLA03G0055300, ORGLA03G0347100, EPlOGLG00000016902, ORGLA12G0018700, ORGLA01G0268600, ORGLA03G0126600, ORGLA02G0273600, ORGLA05G0148800, ORGLA07G0089100, ORGLA07G0060400, EPlOGLG00000030239,
ORGLA03G0405300, EPlOGLG00000001833, ORGLA12G0105600, ORGLA06G0178300, ORGLA03G0045700, EPlOGLG00000040583, EPlOGLG00000020161, EPlOGLG00000034597, ORGLA02G0355600, ORGLA02G0142300, EPlOGLG00000006874, ORGLA12G0000400, ORGLA04G0102800, ORGLA02G0057200, ORGLA04G0232000, ORGLA11G0181000, ORGLA06G0018400, EPlOGLG00000034444, ORGLA05G0120200, EPlOGLG00000033707, ORGLA11G0009500, ORGLA08G0133100, EPlOGLG00000032360, EPlOGLG00000004539, ORGLA10G0082000,
ORGLA07G0075700, EPlOGLG00000026971, ORGLA04G0139700, EPlOGLG00000018525, EPlOGLG00000031504, EPlOGLG00000030284, ORGLA06G0042800, ORGLA07G0224500, EPlOGLG00000008106, EPlOGLG00000019742, EPlOGLG00000021392, ORGLA05G0212200, EPlOGLG00000033622, ORGLA02G0016100, EPlOGLG00000000822, ORGLA03G0413500, EPlOGLG00000022480, ORGLA02G0031800, ORGLA01G0378700, ORGLA05G0148200, EPlOGLG00000010643, EPlOGLG00000034697, ORGLA03G0285100, ORGLA03G0096000, ORGLA01G0087000,
EPlOGLG00000032496, ORGLA07G0266200, ORGLA03G0066300, ORGLA09G0064500, ORGLA03G0367200, ORGLA02G0069000, EPlOGLG00000025598, EPlOGLG00000040986, ORGLA01G0341900, EPlOGLG00000037280, EPlOGLG00000035599, ORGLA09G0040300, EPlOGLG00000013288, EPlOGLG00000003090, ORGLA12G0081600, EPlOGLG00000031306, ORGLA09G0134700, ORGLA12G0006000, EPlOGLG00000028995, EPlOGLG00000000988, ORGLA06G0226600, ORGLA11G0101100, ORGLA12G0088300, EPlOGLG00000034436, EPlOGLG00000025235,
ORGLA09G0129600, ORGLA08G0082100, ORGLA10G0147000, ORGLA12G0047000, ORGLA05G0224600, ORGLA03G0186700, EPlOGLG00000032722, ORGLA03G0108400, EPlOGLG00000030737, ORGLA11G0189400, ORGLA08G0218100, EPlOGLG00000001747, ORGLA05G0125000, ORGLA10G0003300, EPlOGLG00000013595, ORGLA01G0011300, EPlOGLG00000025707, ORGLA06G0025900, EPlOGLG00000001243, ORGLA03G0070300, ORGLA08G0015800, ORGLA04G0200400, ORGLA11G0029000, EPlOGLG00000023476, ORGLA03G0276900,
ORGLA03G0351200, ORGLA01G0122300, ORGLA02G0236000, EPlOGLG00000015212, ORGLA09G0182500, ORGLA06G0192200, EPlOGLG00000031662, ORGLA03G0385000, ORGLA05G0150100, ORGLA01G0413100, ORGLA03G0004200, ORGLA06G0018700, EPlOGLG00000023378, ORGLA11G0083600, EPlOGLG00000019914, ORGLA03G0281100, EPlOGLG00000001180, ORGLA02G0058800, ORGLA09G0057700, ORGLA03G0138700, ORGLA04G0191300, EPlOGLG00000040898, ORGLA06G0158500, ORGLA12G0127200, EPlOGLG00000019505,
EPlOGLG00000038504, ORGLA02G0204100, EPlOGLG00000031723, EPlOGLG00000010214, ORGLA03G0145500, EPlOGLG00000004097, ORGLA01G0392900, EPlOGLG00000032684, ORGLA05G0219900, ORGLA02G0167100, EPlOGLG00000031382, ORGLA07G0036400, ORGLA03G0380300, ORGLA06G0083300, EPlOGLG00000018073, ORGLA09G0054100, ORGLA03G0196000, EPlOGLG00000012706, ORGLA12G0116800, ORGLA03G0261100, ORGLA05G0051200, ORGLA05G0058800, EPlOGLG00000002528, ORGLA02G0031300, ORGLA04G0050800,
EPlOGLG00000001832, ORGLA03G0096500, ORGLA03G0130400, EPlOGLG00000000666, ORGLA11G0176200, EPlOGLG00000032329, ORGLA01G0078100, ORGLA02G0184100, EPlOGLG00000018876, ORGLA11G0116600, ORGLA06G0239500, EPlOGLG00000028973, ORGLA03G0041000, EPlOGLG00000004103, EPlOGLG00000011377, EPlOGLG00000017117, ORGLA09G0154400, ORGLA01G0194300, EPlOGLG00000034227, ORGLA07G0007300, ORGLA03G0128500, EPlOGLG00000011108, ORGLA11G0047900, ORGLA01G0002800, ORGLA03G0162200,
EPlOGLG00000034558, ORGLA04G0020100, ORGLA06G0162200, ORGLA06G0244800, ORGLA05G0071000, EPlOGLG00000006107, ORGLA01G0141400, ORGLA03G0010200, EPlOGLG00000002310, ORGLA09G0170500, ORGLA09G0091400, ORGLA12G0053000, ORGLA08G0118600, ORGLA07G0093600, EPlOGLG00000031614, ORGLA06G0265600, ORGLA03G0052000, ORGLA02G0140700, ORGLA02G0142700, ORGLA02G0306400, ORGLA11G0045000, ORGLA01G0010700, ORGLA09G0155700, ORGLA03G0170600, ORGLA05G0113100,
ORGLA04G0037800, ORGLA11G0218100, ORGLA11G0028100, ORGLA01G0111300, ORGLA04G0049100, EPlOGLG00000015440, EPlOGLG00000034195, ORGLA03G0095100, ORGLA03G0287700, EPlOGLG00000030215, ORGLA03G0112700, ORGLA12G0079800, ORGLA01G0220200, EPlOGLG00000020600, EPlOGLG00000021750, ORGLA05G0204100, ORGLA04G0138900, EPlOGLG00000010296, ORGLA03G0098900, EPlOGLG00000038846, ORGLA10G0088100, EPlOGLG00000031353, ORGLA03G0283500, ORGLA02G0058100, ORGLA02G0001300,
ORGLA03G0056300, ORGLA02G0151100, ORGLA05G0191500, EPlOGLG00000032260, ORGLA03G0403900, ORGLA12G0031300, ORGLA04G0120000, ORGLA05G0212600, EPlOGLG00000020119, ORGLA04G0203600, ORGLA10G0016100, ORGLA11G0183600, ORGLA07G0267300, ORGLA09G0123700, ORGLA05G0076800, ORGLA06G0229000, ORGLA08G0034700, ORGLA07G0268100, ORGLA09G0136600, ORGLA11G0020200, ORGLA12G0158700, EPlOGLG00000002297, ORGLA04G0226600, EPlOGLG00000020020, EPlOGLG00000008977,
EPlOGLG00000019252, ORGLA04G0159200, ORGLA01G0389400, EPlOGLG00000000769, ORGLA12G0082700, ORGLA05G0164400, EPlOGLG00000015739, EPlOGLG00000010223, EPlOGLG00000025477, ORGLA06G0168800, EPlOGLG00000027619, ORGLA03G0062900, EPlOGLG00000017181, ORGLA09G0054000, EPlOGLG00000034975, ORGLA03G0234200, ORGLA05G0011100, ORGLA02G0085600, ORGLA12G0198600, ORGLA02G0296600, EPlOGLG00000029801, ORGLA10G0024600, ORGLA07G0030000, ORGLA06G0185700, ORGLA02G0107100,
ORGLA02G0332400, ORGLA12G0110600, ORGLA03G0275600, ORGLA08G0027100, ORGLA06G0112700, ORGLA08G0224700, EPlOGLG00000034710, ORGLA09G0035600, ORGLA01G0253500, ORGLA03G0014000, ORGLA03G0406400, ORGLA09G0165700, ORGLA08G0046400, ORGLA10G0125100, ORGLA05G0161300, ORGLA04G0142200, EPlOGLG00000002296, ORGLA09G0121400, EPlOGLG00000001851, ORGLA07G0104400, ORGLA08G0036000, ORGLA02G0337300, EPlOGLG00000029863, ORGLA06G0055100, ORGLA12G0056700,
ORGLA03G0183400, EPlOGLG00000039936, ORGLA01G0266200, ORGLA04G0000700, ORGLA08G0053300, ORGLA03G0074200, ORGLA02G0133700, ORGLA12G0142400, EPlOGLG00000039687, ORGLA09G0006400, EPlOGLG00000013773, ORGLA08G0078000, ORGLA08G0140800, ORGLA01G0339800, ORGLA03G0177000, ORGLA01G0076800, ORGLA01G0395700, ORGLA05G0128200, ORGLA06G0034100, ORGLA01G0182300, ORGLA06G0142700, ORGLA02G0014200, ORGLA01G0392300, ORGLA03G0072300, ORGLA05G0211800,
ORGLA10G0027000, ORGLA11G0026300, EPlOGLG00000015735, ORGLA11G0063000, EPlOGLG00000034189, ORGLA01G0111000, ORGLA01G0255900, ORGLA05G0244200, ORGLA12G0137600, ORGLA04G0211600, ORGLA07G0029200, EPlOGLG00000019247, ORGLA06G0067800, ORGLA03G0167400, ORGLA03G0175600, EPlOGLG00000004482, ORGLA07G0128100, ORGLA08G0050500, EPlOGLG00000035748, ORGLA01G0319400, ORGLA03G0187600, EPlOGLG00000014806, ORGLA06G0294300, ORGLA07G0213100, ORGLA03G0317400,
EPlOGLG00000036448, ORGLA03G0191100, ORGLA02G0124000, ORGLA02G0227300, EPlOGLG00000038523, ORGLA02G0138400, ORGLA07G0209200, EPlOGLG00000041128, ORGLA07G0171500, ORGLA10G0162100, ORGLA07G0001600, EPlOGLG00000002028, ORGLA10G0019800, EPlOGLG00000010259, ORGLA10G0121400, ORGLA02G0291600, EPlOGLG00000032239, ORGLA01G0147400, EPlOGLG00000030911, ORGLA11G0118600, ORGLA06G0276900, ORGLA07G0249400, EPlOGLG00000021294, ORGLA07G0016400, EPlOGLG00000000270,
ORGLA08G0115200, EPlOGLG00000024164, ORGLA10G0130200, EPlOGLG00000001266, ORGLA03G0309200, EPlOGLG00000001208, ORGLA01G0045600, ORGLA06G0167000, EPlOGLG00000002434, ORGLA11G0023100, ORGLA03G0043700, ORGLA01G0300100, ORGLA03G0105000, EPlOGLG00000033614, ORGLA01G0378200, ORGLA03G0345700, ORGLA05G0195500, ORGLA11G0090900, ORGLA08G0017300, ORGLA08G0135300, EPlOGLG00000018534, ORGLA03G0087400, ORGLA01G0358700, ORGLA08G0139900, ORGLA02G0322500,
ORGLA09G0130500, ORGLA10G0063300, ORGLA02G0168300, ORGLA01G0220700, ORGLA04G0166600, ORGLA07G0247700, ORGLA02G0193600, ORGLA06G0134000, ORGLA02G0011400, ORGLA03G0186400, EPlOGLG00000035614, EPlOGLG00000031114, ORGLA04G0160200, ORGLA03G0325800, EPlOGLG00000037934, ORGLA08G0036600, ORGLA10G0164800, ORGLA01G0156200, ORGLA12G0133700, EPlOGLG00000020217, ORGLA06G0032100, EPlOGLG00000032611, ORGLA04G0076500, ORGLA02G0256900, EPlOGLG00000000896,
ORGLA05G0030900, EPlOGLG00000003985, ORGLA02G0254800, EPlOGLG00000027830, ORGLA01G0136900, ORGLA02G0180400, ORGLA06G0043900, ORGLA06G0036300, ORGLA02G0170100, ORGLA09G0184000, ORGLA04G0203100, EPlOGLG00000032770, ORGLA11G0129400, ORGLA08G0037400, EPlOGLG00000005463, ORGLA08G0134700, ORGLA07G0130900, ORGLA05G0203200, ORGLA06G0225400, ORGLA11G0153200, ORGLA02G0148100, ORGLA03G0169100, ORGLA09G0017500, ORGLA08G0229800, EPlOGLG00000018642,
ORGLA01G0226400, ORGLA07G0073500, ORGLA07G0192800, EPlOGLG00000015967, EPlOGLG00000004945, EPlOGLG00000019420, ORGLA11G0060900, ORGLA03G0310700, ORGLA12G0023100, ORGLA06G0015800, ORGLA03G0135600, EPlOGLG00000003497, EPlOGLG00000008018, ORGLA08G0179700, EPlOGLG00000032482, ORGLA01G0172300, EPlOGLG00000034238, ORGLA01G0167800, ORGLA05G0136800, ORGLA01G0124300, EPlOGLG00000031010, ORGLA03G0088100, EPlOGLG00000025867, ORGLA07G0152200, ORGLA02G0216500,
ORGLA01G0346800, ORGLA03G0357000, ORGLA01G0139400, ORGLA04G0177000, EPlOGLG00000019967, ORGLA12G0043700, EPlOGLG00000001838, ORGLA12G0186000, ORGLA07G0199800, ORGLA04G0245600, EPlOGLG00000030311, EPlOGLG00000016675, ORGLA02G0096500, EPlOGLG00000030475, ORGLA02G0247300, ORGLA10G0144200, EPlOGLG00000040426, EPlOGLG00000018664, ORGLA10G0083900, EPlOGLG00000006697, ORGLA03G0361700, ORGLA09G0067900, ORGLA10G0151400, ORGLA03G0239500, EPlOGLG00000019367,
ORGLA02G0123800, ORGLA07G0180400, ORGLA04G0197600, EPlOGLG00000032520, EPlOGLG00000027198, ORGLA02G0328500, ORGLA12G0184000, EPlOGLG00000017892, ORGLA10G0027800, ORGLA07G0243600, ORGLA12G0190200, ORGLA03G0301200, EPlOGLG00000019385, ORGLA08G0158000, ORGLA01G0087200, ORGLA01G0401400, ORGLA01G0243600, EPlOGLG00000013746, ORGLA01G0086600, ORGLA03G0363800, ORGLA04G0268800, ORGLA01G0088700, EPlOGLG00000023997, EPlOGLG00000019056, ORGLA05G0146300,
ORGLA05G0139500, ORGLA03G0416700, EPlOGLG00000038291, ORGLA04G0072400, EPlOGLG00000000272, ORGLA06G0299500, EPlOGLG00000019336, ORGLA01G0253100, ORGLA07G0026600, ORGLA06G0198500, ORGLA01G0148300, ORGLA08G0063700, EPlOGLG00000028880, ORGLA10G0095400, ORGLA01G0377300, EPlOGLG00000015663, ORGLA01G0141900, EPlOGLG00000016475, ORGLA11G0055400, ORGLA07G0006500, ORGLA07G0135900, ORGLA10G0020000, ORGLA01G0099400, EPlOGLG00000036151, EPlOGLG00000031702,
ORGLA01G0393300, EPlOGLG00000021366, ORGLA01G0100600, ORGLA04G0229800, ORGLA01G0256300, ORGLA04G0129900, ORGLA01G0130600, ORGLA03G0100500, EPlOGLG00000033297, ORGLA07G0071800, ORGLA03G0321700, ORGLA01G0371200, EPlOGLG00000041180, ORGLA12G0001800, ORGLA03G0340100, EPlOGLG00000012679, ORGLA11G0070500, EPlOGLG00000031784, ORGLA03G0033400, ORGLA06G0119200, ORGLA04G0206900, ORGLA07G0207400, ORGLA03G0236100, ORGLA02G0260500, EPlOGLG00000012723,
ORGLA04G0171400, ORGLA05G0182500, ORGLA01G0048900, ORGLA07G0205100, ORGLA12G0014300, ORGLA09G0076700, ORGLA01G0239500, ORGLA07G0152000, ORGLA03G0250700, ORGLA01G0002900, ORGLA04G0086800, ORGLA03G0315200, EPlOGLG00000016540, ORGLA06G0079400, EPlOGLG00000036183, ORGLA04G0180100, ORGLA06G0228500, ORGLA05G0061100, ORGLA10G0067800, ORGLA10G0085300, ORGLA04G0092100, EPlOGLG00000023493, ORGLA03G0060400, ORGLA08G0071200, EPlOGLG00000041023,
EPlOGLG00000001109, ORGLA02G0076000, ORGLA05G0217300, ORGLA05G0061400, ORGLA01G0296000, ORGLA01G0043500, ORGLA03G0350800, ORGLA10G0087200, ORGLA09G0006900, EPlOGLG00000011337, ORGLA02G0184400, ORGLA10G0130600, ORGLA04G0277200, EPlOGLG00000018943, ORGLA11G0110300, ORGLA01G0002400, ORGLA06G0122700, EPlOGLG00000003001, ORGLA03G0181500, ORGLA01G0162800, ORGLA11G0205500, ORGLA01G0233800, EPlOGLG00000024939, ORGLA01G0293600, ORGLA08G0015100,
ORGLA09G0168300, ORGLA02G0009900, ORGLA02G0356100, ORGLA01G0357600, ORGLA01G0386700, EPlOGLG00000039880, ORGLA08G0135200, ORGLA01G0094100, EPlOGLG00000001205, ORGLA11G0131700, ORGLA03G0301700, EPlOGLG00000038533, EPlOGLG00000020912, ORGLA03G0403400, EPlOGLG00000015400, EPlOGLG00000017613, ORGLA07G0031600, ORGLA05G0057800, EPlOGLG00000003423, ORGLA11G0000100, ORGLA05G0214700, ORGLA06G0161500, ORGLA01G0025300, ORGLA09G0083900, EPlOGLG00000004856,
ORGLA08G0145800, ORGLA07G0123900, ORGLA06G0135400, EPlOGLG00000019049, ORGLA03G0400300, EPlOGLG00000004448, EPlOGLG00000029517, EPlOGLG00000008540, ORGLA02G0118200, EPlOGLG00000019366, ORGLA02G0166300, ORGLA11G0105300, EPlOGLG00000001813, EPlOGLG00000004537, EPlOGLG00000007120, EPlOGLG00000021522, ORGLA07G0216000, ORGLA06G0225000, EPlOGLG00000025601, ORGLA11G0128400, EPlOGLG00000001848, ORGLA01G0270100, ORGLA03G0367700, ORGLA07G0212400, EPlOGLG00000020991,
EPlOGLG00000005721, EPlOGLG00000029813, EPlOGLG00000035843, ORGLA01G0317600, EPlOGLG00000034872, ORGLA12G0109100, EPlOGLG00000003161, ORGLA03G0348200, EPlOGLG00000025995, EPlOGLG00000031297, EPlOGLG00000033931, EPlOGLG00000017955, EPlOGLG00000039770, ORGLA07G0000100, ORGLA01G0091800, ORGLA03G0153900, ORGLA03G0159000, ORGLA10G0090800, ORGLA06G0056600, EPlOGLG00000010980, EPlOGLG00000031453, ORGLA03G0298500, ORGLA07G0098100, ORGLA03G0412000, ORGLA09G0116000,
EPlOGLG00000025880, EPlOGLG00000006053, ORGLA09G0133500, ORGLA07G0201400, ORGLA03G0008300, ORGLA07G0040000, ORGLA08G0022000, ORGLA03G0150400, ORGLA10G0022100, EPlOGLG00000027101, ORGLA03G0123700, EPlOGLG00000041084, ORGLA07G0168800, ORGLA05G0044400, ORGLA08G0188200, EPlOGLG00000028965, ORGLA03G0137300, ORGLA03G0346400, EPlOGLG00000028583, ORGLA06G0051000, EPlOGLG00000010770, ORGLA03G0262200, EPlOGLG00000024001, EPlOGLG00000041091, ORGLA07G0175200,
ORGLA03G0139700, EPlOGLG00000003860, ORGLA10G0068100, ORGLA03G0102000, EPlOGLG00000031393, EPlOGLG00000006534, ORGLA02G0154800, EPlOGLG00000003883, ORGLA04G0258100, EPlOGLG00000024264, ORGLA05G0190000, ORGLA01G0160000, ORGLA04G0158100, EPlOGLG00000020332, ORGLA05G0160400, EPlOGLG00000009504, ORGLA08G0180100, ORGLA10G0053100, EPlOGLG00000031109, EPlOGLG00000025840, ORGLA01G0017800, ORGLA03G0023600, ORGLA07G0224300, ORGLA05G0127500, ORGLA07G0241400,
ORGLA03G0298000, ORGLA09G0054300, ORGLA02G0137900, EPlOGLG00000032860, EPlOGLG00000017774, ORGLA03G0169400, EPlOGLG00000015034, ORGLA01G0135200, ORGLA02G0107600, ORGLA02G0094300, ORGLA05G0161800, EPlOGLG00000036476, ORGLA09G0069700, ORGLA11G0100400, ORGLA12G0122300, ORGLA02G0145900, ORGLA03G0360200, ORGLA02G0302800, EPlOGLG00000013002, ORGLA01G0143300, ORGLA03G0019100, ORGLA02G0238700, ORGLA02G0249200, ORGLA12G0101500, ORGLA07G0168000,
ORGLA01G0090800, ORGLA09G0064000, ORGLA03G0363400, ORGLA10G0160600, ORGLA07G0124400, EPlOGLG00000024389, ORGLA11G0182200, EPlOGLG00000023739, ORGLA03G0319900, ORGLA07G0070700, ORGLA04G0096800, EPlOGLG00000033930, EPlOGLG00000016932, ORGLA02G0305800, ORGLA02G0051700, ORGLA08G0152100, ORGLA12G0191900, ORGLA03G0294000, ORGLA02G0057800, ORGLA03G0123000, ORGLA12G0128600, ORGLA02G0022700, EPlOGLG00000033184, ORGLA08G0049400, ORGLA03G0207700,
ORGLA01G0101000, ORGLA10G0137300, ORGLA04G0132200, ORGLA03G0283300, EPlOGLG00000019776, ORGLA12G0038400, ORGLA03G0210200, EPlOGLG00000017028, ORGLA01G0062900, ORGLA10G0095100, ORGLA06G0106500, ORGLA01G0401200, ORGLA05G0143000, ORGLA02G0008400, EPlOGLG00000018877, ORGLA10G0123900, ORGLA03G0108100, ORGLA07G0035300, ORGLA12G0150800, EPlOGLG00000024527, ORGLA01G0159500, EPlOGLG00000024325, ORGLA08G0209600, EPlOGLG00000032618, ORGLA12G0123000,
ORGLA03G0259000, ORGLA02G0118300, EPlOGLG00000011549, ORGLA07G0262400, ORGLA11G0163100, ORGLA03G0022600, ORGLA05G0020600, ORGLA01G0124500, EPlOGLG00000018492, ORGLA05G0099000, ORGLA01G0286700, ORGLA02G0237800, ORGLA03G0302700, ORGLA12G0055500, ORGLA08G0173100, ORGLA01G0171500, EPlOGLG00000027348, ORGLA09G0084200, ORGLA01G0222400, ORGLA11G0108700, ORGLA12G0105500, EPlOGLG00000017326, ORGLA03G0133500, ORGLA10G0018800, EPlOGLG00000039417,
ORGLA03G0238500, ORGLA11G0198500, EPlOGLG00000020490, EPlOGLG00000040685, ORGLA12G0019700, EPlOGLG00000031428, ORGLA11G0065200, ORGLA02G0037000, ORGLA04G0140200, ORGLA02G0087400, EPlOGLG00000036179, ORGLA05G0174200, ORGLA10G0162200, ORGLA07G0078800, ORGLA07G0100300, ORGLA12G0130700, ORGLA05G0127600, ORGLA06G0228700, EPlOGLG00000021694, ORGLA07G0109500, EPlOGLG00000020265, EPlOGLG00000019672, ORGLA01G0005100, ORGLA03G0358800, EPlOGLG00000032076,
EPlOGLG00000025672, ORGLA03G0206800, ORGLA07G0216200, EPlOGLG00000032285, ORGLA02G0022600, ORGLA11G0020800, EPlOGLG00000030028, EPlOGLG00000032587, ORGLA06G0131000, EPlOGLG00000015826, EPlOGLG00000027047, ORGLA02G0240100, ORGLA06G0286300, EPlOGLG00000004794, ORGLA07G0139700, ORGLA09G0126000, ORGLA12G0063200, EPlOGLG00000011837, ORGLA04G0143200, ORGLA08G0191200, EPlOGLG00000001662, EPlOGLG00000022359, EPlOGLG00000024529, ORGLA01G0229800, ORGLA07G0044200,
ORGLA07G0245900, ORGLA06G0112900, ORGLA02G0290400, ORGLA03G0142800, EPlOGLG00000031775, ORGLA01G0367400, ORGLA05G0216600, Ogl12g0089G06_4, ORGLA06G0049300, ORGLA03G0064400, ORGLA02G0311600, ORGLA05G0118100, ORGLA04G0007700, EPlOGLG00000025716, EPlOGLG00000008165, EPlOGLG00000038355, ORGLA04G0260200, ORGLA07G0220000, EPlOGLG00000018803, EPlOGLG00000001565, ORGLA07G0114100, ORGLA01G0230400, ORGLA10G0000500, EPlOGLG00000015356, ORGLA05G0099600,
EPlOGLG00000001601, EPlOGLG00000032479, ORGLA02G0203900, ORGLA01G0187800, ORGLA03G0011200, ORGLA03G0229200, ORGLA07G0091600, ORGLA03G0391100, ORGLA07G0202800, EPlOGLG00000025468, ORGLA12G0041700, ORGLA09G0083500, EPlOGLG00000014749, ORGLA01G0110000, ORGLA07G0175500, ORGLA09G0062600, ORGLA01G0070900, EPlOGLG00000002368, ORGLA02G0055300, EPlOGLG00000031676, ORGLA03G0296000, EPlOGLG00000020211, EPlOGLG00000004282, ORGLA07G0199200, EPlOGLG00000004541,
ORGLA06G0144400, ORGLA12G0128400, EPlOGLG00000021661, ORGLA02G0058500, ORGLA04G0264100, EPlOGLG00000031062, ORGLA03G0408800, ORGLA07G0096700, ORGLA09G0034000, ORGLA04G0174800, ORGLA12G0041300, ORGLA02G0212600, ORGLA07G0035900, ORGLA07G0235400, ORGLA10G0020500, ORGLA12G0039000, ORGLA11G0201400, EPlOGLG00000006568, EPlOGLG00000026340, ORGLA04G0224500, ORGLA04G0032800, ORGLA07G0224800, EPlOGLG00000006630, ORGLA09G0121600, ORGLA11G0008400,
ORGLA05G0155800, EPlOGLG00000036766, ORGLA02G0269300, ORGLA08G0170600, ORGLA08G0078900, ORGLA07G0085600, ORGLA11G0034400, EPlOGLG00000035265, ORGLA03G0309300, EPlOGLG00000008272, ORGLA04G0125400, ORGLA07G0214500, EPlOGLG00000040982, ORGLA01G0340300, ORGLA05G0090100, ORGLA01G0173500, ORGLA01G0105700, ORGLA05G0085100, ORGLA07G0118100, EPlOGLG00000022515, ORGLA09G0167600, ORGLA03G0249400, EPlOGLG00000001742, ORGLA09G0122400, ORGLA02G0257800,
ORGLA09G0099200, EPlOGLG00000010224, EPlOGLG00000031077, ORGLA08G0219900, ORGLA07G0044000, ORGLA01G0153800, ORGLA03G0344900, EPlOGLG00000027989, EPlOGLG00000019205, ORGLA09G0045300, ORGLA01G0010000, ORGLA09G0028000, ORGLA12G0093100, EPlOGLG00000032396, ORGLA05G0111500, ORGLA09G0150700, ORGLA07G0058500, ORGLA04G0281500, EPlOGLG00000038513, ORGLA01G0188400, ORGLA11G0073400, ORGLA04G0252500, ORGLA11G0212500, ORGLA06G0297900, ORGLA02G0119700,
ORGLA09G0122600, EPlOGLG00000010889, ORGLA02G0069100, ORGLA04G0130100, ORGLA06G0209000, ORGLA07G0132700, ORGLA08G0217300, ORGLA01G0266400, ORGLA01G0078900, ORGLA03G0140900, EPlOGLG00000028781, EPlOGLG00000032442, EPlOGLG00000040667, ORGLA04G0196100, ORGLA03G0033000, EPlOGLG00000041011, EPlOGLG00000004466, ORGLA04G0087200, ORGLA03G0134200, ORGLA05G0214600, ORGLA07G0240400, ORGLA02G0353000, ORGLA08G0185200, ORGLA04G0095100, ORGLA04G0012700,
ORGLA07G0112900, ORGLA02G0124400, ORGLA04G0049800, EPlOGLG00000018835, ORGLA02G0160800, ORGLA12G0125400, ORGLA12G0029400, ORGLA01G0068900, ORGLA05G0179900, ORGLA07G0221700, ORGLA03G0071500, ORGLA05G0172200, EPlOGLG00000021454, ORGLA04G0099100, ORGLA03G0295900, ORGLA03G0361300, ORGLA09G0112100, ORGLA02G0164300, ORGLA06G0122400, ORGLA07G0078100, ORGLA06G0098600, EPlOGLG00000004546, ORGLA03G0185000, ORGLA11G0131500, ORGLA07G0075400,
ORGLA11G0019200, ORGLA06G0120000, ORGLA02G0069500, ORGLA03G0367800, ORGLA11G0100900, EPlOGLG00000001593, ORGLA09G0080300, ORGLA06G0063700, ORGLA06G0246300, ORGLA03G0289000, EPlOGLG00000001590, ORGLA09G0001900, EPlOGLG00000031494, ORGLA01G0260300, ORGLA01G0209100, ORGLA10G0093200, ORGLA05G0078100, EPlOGLG00000024472, ORGLA03G0077600, EPlOGLG00000004582, ORGLA03G0170900, ORGLA06G0228800, EPlOGLG00000028552, ORGLA02G0100600, ORGLA03G0286000,
ORGLA01G0383000, ORGLA01G0001900, ORGLA09G0159600, ORGLA11G0153100, ORGLA12G0176400, ORGLA05G0198800, EPlOGLG00000031726, EPlOGLG00000011651, ORGLA09G0137700, EPlOGLG00000017630, EPlOGLG00000034734, ORGLA05G0239900, ORGLA01G0029000, ORGLA04G0220700, ORGLA03G0314000, ORGLA03G0284100, ORGLA04G0222400, ORGLA06G0020400, ORGLA07G0089700, EPlOGLG00000011142, ORGLA03G0178600, ORGLA01G0002100, ORGLA07G0106000, ORGLA05G0101500, ORGLA07G0159900,
ORGLA08G0216600, ORGLA06G0195100, ORGLA03G0235200, ORGLA12G0167500, ORGLA12G0033100, EPlOGLG00000027858, ORGLA01G0252700, EPlOGLG00000001206, ORGLA01G0075200, ORGLA06G0141600, ORGLA09G0148400, EPlOGLG00000030748, EPlOGLG00000019854, ORGLA06G0173900, ORGLA11G0098500, ORGLA01G0021800, EPlOGLG00000032603, ORGLA01G0034200, ORGLA08G0164200, ORGLA10G0078600, EPlOGLG00000019979, EPlOGLG00000031411, ORGLA12G0107200, ORGLA01G0156000, ORGLA03G0163900,
ORGLA12G0076000, ORGLA05G0179400, ORGLA01G0358500, ORGLA11G0058900, ORGLA08G0176700, ORGLA06G0016300, ORGLA03G0082300, ORGLA11G0047700, ORGLA03G0121200, ORGLA01G0166100, ORGLA11G0001700, EPlOGLG00000031557, ORGLA03G0361000, ORGLA08G0091500, EPlOGLG00000031483, ORGLA02G0048200, EPlOGLG00000018699, ORGLA02G0252900, EPlOGLG00000034124, EPlOGLG00000041077, ORGLA11G0039600, ORGLA02G0136200, ORGLA02G0052200, EPlOGLG00000041005, EPlOGLG00000033916
